EMBL GEMs Haloechinothrix alba DSM 45207: 4 hydroxyphenylacetate catabolism
Organism: Haloechinothrix alba DSM 45207
6 reactions and 3 genes.
The model file names no subsystems; reactions are grouped by the subsystem or pathway that their identifiers have in BiGG, VMH, KEGG or MetaCyc, so a group may be only a fragment of its pathway.

reaction | equation | compartment | EC | gene rule | PMID
4 hydroxyphenylacetate 3 monooxygenase FADH2 | FADH2 + O2 + 4-Hydroxyphenylacetate => FAD + H2O + 3-4-Dihydroxyphenylacetate | cytosol | 1.14.14.9 | WP_089300566.1 | -
3 4 dihydroxyphenylacetate 2 3 dioxygenase | O2 + 3-4-Dihydroxyphenylacetate => H+ + 2-Hydroxy-5-carboxymethylmuconate-Semialdehyde | cytosol | 1.13.11.15 | - | -
4 carboxy 2 hydroxymuconate 6 semialdehyde dehydrogenase | H2O + NAD+ + 2-Hydroxy-5-carboxymethylmuconate-Semialdehyde => 2 H+ + NADH + 5-Carboxymethyl-2-hydroxymuconate | cytosol | 1.2.1.60 | WP_089303116.1 | -
5 carboxymethyl 2 hydroxymuconate delta isomerase | 5-Carboxymethyl-2-hydroxymuconate => 5-Carboxy-2-oxohept-3-enedioate | cytosol | 5.3.3.10 | - | -
5 carboxy 2 oxohept 3 enedioate decarboxylation | H+ + 5-Carboxy-2-oxohept-3-enedioate => CO2 + 2-Hydroxyhepta-2-4-dienedioate | cytosol | - | WP_089299966.1 | -
4 hydroxyphenylacetate 3 monooxygenase nadh | H+ + NADH + O2 + 4-Hydroxyphenylacetate => H2O + NAD+ + 3-4-Dihydroxyphenylacetate | cytosol | 1.14.14.9 | WP_089300566.1 | -